Organism: Mus musculus (translated from human by orthology)
Evidence: text mining, prediction, high-throughput screens or automatic expansion of pathway diagrams; not curated as such by hand

Text-mined or predicted regulation:
- Lhx2 (LIM/homeobox protein Lhx2) induces transcription of [this gene product] [ExTRI; PMID 10851259]
- Transcription factors without a cited paper, each regulates transcription of [this gene product]: Ctcf, Egr1, Ets1, Fos, Foxa1, Gata3, Tfap2c, Znf263 [PAZAR, DoRothEA confidence D]

Target: Lim2
Identifier: P56563
Protein name: Lens fiber membrane intrinsic protein